Organism: Citrus clementina
Source: MapMan bin assignment (PLAZA 5.0)

Genes assigned to this bin (1):
- LOC18055937 (protein APEM9)

MapMan bin: Protein translocation > peroxisome > importomer translocation system > receptor export system > PEX1-PEX6 membrane anchor component PEX26
Identifier: 23.4.1.5.2
Parent bin: Protein translocation > peroxisome > importomer translocation system > receptor export system
